# Circadian rhythm - plant - Oryza brachyantha (malo sina)
KEGG pathway obr04712
Organism: Oryza brachyantha (malo sina) (Eukaryotes > Plants > Monocots > Grass family)
Projected from a reference pathway through KEGG orthologs, so not all of it need apply to this organism.
Class: Organismal Systems > Environmental adaptation

Interactions and regulation (reference wiring, genes placed by orthology)
Key: -> activation, -| inhibition, => induced expression, =| repressed expression, --- binding, -+- dissociation, ..> indirect effect, -/- lost interaction, ... state change.
the complex of 102703952 [PHYB] + 102711850 [PIF3] => 102717637 [LHY]
102717637 [LHY] =| 102712226 [TOC1]; 102714283 [TCP21]/102719085 [TCP21]/121053498 [TCP21]
102712226 [TOC1] -| 102714283 [TCP21]/102719085 [TCP21]/121053498 [TCP21]
102712226 [TOC1] =| 102716816 [GI]
102711850 [PIF3] --- 102703952 [PHYB]
102706432 [ELF3]/102706708 [ELF3]/102706151 [ELF3] -| 102703952 [PHYB]
102703952 [PHYB] ... 102703952 [PHYB]
102700784 [PRR7]/102721294 [PRR7] =| 102717637 [LHY]
102721477 [PRR5]/102700837 [PRR5] =| 102717637 [LHY]
102717140 [PHYA] ... 102717140 [PHYA]
102711850 [PIF3] --- 102717140 [PHYA]
102709715 [CRY1]/102703956 [CRY1]/102716844 [CRY2] -| the complex of 102702351 [RFWD2]/107303491 [RFWD2] + 102706432 [ELF3]/102706708 [ELF3]/102706151 [ELF3]; the complex of 102702351 [RFWD2]/107303491 [RFWD2] + 102705817 [SPA1_2]/102722075 [SPA3_4]
the complex of 102702351 [RFWD2]/107303491 [RFWD2] + 102705817 [SPA1_2]/102722075 [SPA3_4] -| 102711078 [HY5]/102710465 [HY5] (ubiquitination)
the complex of 102702351 [RFWD2]/107303491 [RFWD2] + 102706432 [ELF3]/102706708 [ELF3]/102706151 [ELF3] -| 102716816 [GI] (ubiquitination)
102716816 [GI] -> the complex of 102714051 [FKF1] + 102716816 [GI]; the complex of 102713159 [ZTL]/102722309 [ZTL] + 102716816 [GI]
the complex of 102713159 [ZTL]/102722309 [ZTL] + 102716816 [GI] -| 102712226 [TOC1] (ubiquitination)

Genes
102703952: phytochrome B [K12121]
102717140: phytochrome A [K12120]
102711850: transcription factor PHYTOCHROME INTERACTING FACTOR-LIKE 15-like isoform X1 [K12126]
102706432: protein HEADING DATE 3B-like isoform X1 [K12125]
102706708: ELF3-like protein 2 [K12125]
102706151: LOW QUALITY PROTEIN: protein HEADING DATE 3B-like [K12125]
102700784: two-component response regulator-like PRR73 [K12129]
102721294: two-component response regulator-like PRR37 isoform X1 [K12129]
102721477: two-component response regulator-like PRR95 [K12130]
102700837: two-component response regulator-like APRR3 [K12130]
102717637: protein CCA1 isoform X1 [K12133]
102699579: casein kinase II subunit alpha-like [K03097; EC 2.7.11.1]
102713608: casein kinase II subunit alpha-2-like [K03097; EC 2.7.11.1]
CKA2 (102708421): casein kinase II subunit alpha-2 [K03097; EC 2.7.11.1]
102719027: casein kinase II subunit alpha-2 [K03097; EC 2.7.11.1]
102699422: putative casein kinase II subunit beta-4 isoform X1 [K03115]
102699817: casein kinase II subunit beta-1-like isoform X1 [K03115]
102714283: transcription factor PCF1-like [K16221]
102719085: transcription factor TCP7-like [K16221]
121053498: transcription factor TCP7-like [K16221]
102712226: two-component response regulator-like PRR1 [K12127]
102713159: putative adagio-like protein 2 [K12115]
102722309: adagio-like protein 1 [K12115]
102716816: protein GIGANTEA [K12124]
102701691: LOW QUALITY PROTEIN: chalcone synthase-like [K00660; EC 2.3.1.74]
102700750: chalcone synthase 1 [K00660; EC 2.3.1.74]
102709715: cryptochrome-1-like isoform X1 [K12118]
102703956: cryptochrome-1 isoform X2 [K12118]
102716844: cryptochrome-1 [K12119]
102702351: E3 ubiquitin-protein ligase COP1 [K10143; EC 2.3.2.27]
107303491: WD repeat-containing protein RUP2-like [K10143; EC 2.3.2.27]
102714051: adagio-like protein 3 isoform X1 [K12116]
102707577: protein FLOWERING LOCUS T-like [K16223]
102709849: protein HEADING DATE 3A [K16223]
102713700: protein RICE FLOWERING LOCUS T 1-like [K16223]
102717257: protein HEADING DATE 3A-like isoform X1 [K16223]
102721706: protein FLOWERING LOCUS T-like [K16223]
102707898: protein FLOWERING LOCUS T-like [K16223]
102704195: protein FLOWERING LOCUS T-like [K16223]
102705817: protein SUPPRESSOR OF PHYA-105 1-like isoform X1 [K16240]
102722075: protein SPA1-RELATED 4 [K26557]
102711078: transcription factor HY5 [K16241]
102710465: transcription factor HY5-like [K16241]
